Gluconeogenesis in Limnoglobus roseus

Class: Carbohydrate biosynthesis. Proteins placed by automatic annotation (unreviewed entries).

Member: phosphoenolpyruvate carboxykinase (GTP) (EC 4.1.1.32). Genes: pckG (PX52LOC_00213, A0A5C1A2L1)
  oxaloacetate + GTP = phosphoenolpyruvate + GDP + CO2 [RHEA:10388]
Member: glucose-6-phosphate isomerase (EC 5.3.1.9). Genes: pgi (PX52LOC_00820, A0A5C1A5K0)
  alpha-D-glucose 6-phosphate = beta-D-fructose 6-phosphate [RHEA:11816]
Member: triose-phosphate isomerase (EC 5.3.1.1). Genes: tpiA (PX52LOC_04232, A0A5C1AD18)
  D-glyceraldehyde 3-phosphate = dihydroxyacetone phosphate [RHEA:18585]
Member: pyruvate carboxylase (EC 6.4.1.1). Genes: PX52LOC_05454 (A0A5C1AG77)
  hydrogencarbonate + pyruvate + ATP = oxaloacetate + ADP + phosphate + H(+) [RHEA:20844]
